Protein homeostasis > ubiquitin-proteasome system > ubiquitin-fold protein deconjugation > ubiquitin deconjugation > OTU deubiquitinase activities
Cenchrus purpureus, MapMan bin assignment (PLAZA 5.0)

Identifier: 19.2.3.1.2
Parent bin: Protein homeostasis > ubiquitin-proteasome system > ubiquitin-fold protein deconjugation > ubiquitin deconjugation
Child terms with annotated genes: Protein homeostasis > ubiquitin-proteasome system > ubiquitin-fold protein deconjugation > ubiquitin deconjugation > OTU deubiquitinase activities > deubiquitinase (OTU1) (3); Protein homeostasis > ubiquitin-proteasome system > ubiquitin-fold protein deconjugation > ubiquitin deconjugation > OTU deubiquitinase activities > deubiquitinase (OTU2) (3); Protein homeostasis > ubiquitin-proteasome system > ubiquitin-fold protein deconjugation > ubiquitin deconjugation > OTU deubiquitinase activities > deubiquitinase (OTU3-4) (10); Protein homeostasis > ubiquitin-proteasome system > ubiquitin-fold protein deconjugation > ubiquitin deconjugation > OTU deubiquitinase activities > deubiquitinase (OTU5) (3); Protein homeostasis > ubiquitin-proteasome system > ubiquitin-fold protein deconjugation > ubiquitin deconjugation > OTU deubiquitinase activities > deubiquitinase (OTU6-12) (15)

Protein homeostasis > ubiquitin-proteasome system > ubiquitin-fold protein deconjugation > ubiquitin deconjugation > OTU deubiquitinase activities > deubiquitinase (OTU1) (3):
- GWHGAORA012157
- GWHGAORA012149
- GWHGAORA037131

Protein homeostasis > ubiquitin-proteasome system > ubiquitin-fold protein deconjugation > ubiquitin deconjugation > OTU deubiquitinase activities > deubiquitinase (OTU2) (3):
GWHGAORA010145 GWHGAORA015456 GWHGAORA058425

Protein homeostasis > ubiquitin-proteasome system > ubiquitin-fold protein deconjugation > ubiquitin deconjugation > OTU deubiquitinase activities > deubiquitinase (OTU3-4) (10):
GWHGAORA007705, GWHGAORA011938, GWHGAORA027050, GWHGAORA030553, GWHGAORA030561, GWHGAORA036885, GWHGAORA045837, GWHGAORA048082, GWHGAORA055399, GWHGAORA064560

Protein homeostasis > ubiquitin-proteasome system > ubiquitin-fold protein deconjugation > ubiquitin deconjugation > OTU deubiquitinase activities > deubiquitinase (OTU5) (3):
- GWHGAORA020148
- GWHGAORA050466
- GWHGAORA050472

Protein homeostasis > ubiquitin-proteasome system > ubiquitin-fold protein deconjugation > ubiquitin deconjugation > OTU deubiquitinase activities > deubiquitinase (OTU6-12) (15):
- GWHGAORA006973
- GWHGAORA015479
- GWHGAORA020914
- GWHGAORA023066
- GWHGAORA023182
- GWHGAORA025823
- GWHGAORA029142
- GWHGAORA048774
- GWHGAORA048997
- GWHGAORA057316
- GWHGAORA059056
- GWHGAORA061295
- GWHGAORA061600
- GWHGAORA063552
- GWHGAORA063569
